Organism: Oryza sativa Kitaake
Source: MapMan bin assignment (PLAZA 5.0)

Genes assigned to this bin (4):
OsKitaake03g329500, OsKitaake02g011100, OsKitaake05g181100, OsKitaake01g404100

MapMan bin: Lipid metabolism > glycerolipid biosynthesis > phosphatidate > endoplasmic reticulum phosphatidate biosynthesis > glycerol-3-phosphate acyltransferase (GPAT4-8)
Identifier: 5.2.1.2.2
Parent bin: Lipid metabolism > glycerolipid biosynthesis > phosphatidate > endoplasmic reticulum phosphatidate biosynthesis
